Urea degradation in Neoundibacterium piscinae

Class: Nitrogen metabolism. Proteins placed by automatic annotation (unreviewed entries).

Sub-pathway: CO(2) and NH(3) from urea (urease route)
Step 1 of 1: urease (EC 3.5.1.5). Genes: ureA (EJG51_017495, A0A6M4A7G6), ureC (EJG51_017505, A0A6M4A808), ureB (EJG51_017500, A0A6M4A825)
  urea + 2 H2O + H(+) = hydrogencarbonate + 2 NH4(+) [RHEA:20557]
